# LOC103866969 targets

Organism: Brassica rapa
Source: PlantRegMap
Method: promoter motif matches that lie in conserved elements or pass the FunTFBS conservation filter

Targets with a functional binding site (FunTFBS) (83):
LOC103836897, LOC103829119, LOC103853749, LOC103854858, LOC103829841, LOC103864677, LOC103848511, LOC103835739, LOC103867039, LOC103871934, LOC103874744, LOC103867038, LOC103870088, TRNAK-CUU, LOC103868378, LOC103871332, LOC103835988, LOC103835558, LOC103850792, LOC103850233, LOC103845143, LOC103842414, LOC103864679, LOC103865074, LOC103865855,
TRNAG-CCC, LOC103872571, LOC103850180, LOC103834090, LOC103870184, LOC103844285, LOC103860883, LOC103835990, LOC103831979, LOC103846590, LOC103859086, LOC103830401, LOC103857782, LOC103856717, LOC103831978, LOC103844323, LOC103860691, LOC103865658, LOC103860660, LOC103863361, LOC103848239, LOC103844845, LOC103851725, LOC103848389, LOC103847419,
LOC103830178, LOC103830579, LOC103859864, LOC103832509, LOC103868007, LOC103840151, LOC103872462, LOC103869656, LOC103856663, LOC103867413, LOC103874876, LOC103872035, LOC103835740, LOC103849759, LOC103869103, LOC103871000, LOC103834876, LOC103828885, LOC103830052, LOC103866841, LOC103835774, LOC103836630, LOC103836898, LOC103871349, LOC103828635,
LOC103832766, TRNAD-GUC, LOC103868720, LOC103838896, LOC103864945, LOC103832839, LOC103870535, LOC103870533

Targets with a motif in a conserved element (722):
LOC103827600, LOC103827608, LOC103827626, LOC103827803, LOC103828023, LOC103828105, LOC103828137, LOC103828169, LOC103828172, LOC103828270, LOC103828365, LOC103828407, LOC103828507, LOC103828692, LOC103828733, LOC103828779, LOC103828901, LOC103829063, LOC103829116, LOC103829151, LOC103829205, LOC103829334, LOC103829369, LOC103829391, LOC103829455,
LOC103829527, LOC103829539, LOC103829701, LOC103829863, LOC103829910, LOC103829922, LOC103829976, LOC103830281, LOC103830284, LOC103830295, LOC103830304, LOC103830395, LOC103830398, LOC103830527, LOC103830590, LOC103830632, LOC103830654, LOC103830728, LOC103830806, LOC103830934, LOC103831019, LOC103831094, LOC103831299, LOC103831429, LOC103831560,
LOC103831595, LOC103831658, LOC103831698, LOC103831699, LOC103831704, LOC103831793, LOC103831863, LOC103831909, LOC103831911, LOC103831920, LOC103832063, LOC103832170, LOC103832347, LOC103832353, LOC103832441, LOC103832521, LOC103832768, LOC103832804, LOC103832834, LOC103832873, LOC103832970, LOC103833187, LOC103833400, LOC103833420, LOC103833578,
LOC103833686, LOC103833699, LOC103833834, LOC103833848, LOC103834111, LOC103834112, LOC103834128, LOC103834195, LOC103834244, LOC103834253, LOC103834426, LOC103834440, LOC103834441, LOC103834507, LOC103834778, LOC103834884, LOC103835147, LOC103835201, LOC103835203, LOC103835208, LOC103835209, LOC103835252, LOC103835303, LOC103835367, LOC103835398,
LOC103835400, LOC103835470, LOC103835566, LOC103835673, LOC103835742, LOC103835895, LOC103835935, LOC103836025, LOC103836159, LOC103836163, LOC103836177, LOC103836238, LOC103836337, LOC103836371, LOC103836425, LOC103836440, LOC103836455, LOC103836504, LOC103836512, LOC103836514, LOC103836638, LOC103836703, LOC103836705, LOC103836818, LOC103836854,
LOC103836889, LOC103836977, LOC103837022, LOC103837076, LOC103837110, LOC103837176, LOC103837290, LOC103837333, LOC103837369, LOC103837370, LOC103837405, LOC103837453, LOC103837509, LOC103837542, LOC103837550, LOC103837571, LOC103837581, LOC103837594, LOC103837601, LOC103837602, LOC103837603, LOC103837738, LOC103837776, LOC103837778, LOC103837852,
LOC103837868, LOC103837974, LOC103838060, LOC103838069, LOC103838115, LOC103838116, LOC103838240, LOC103838297, LOC103838299, LOC103838343, LOC103838382, LOC103838563, LOC103838652, LOC103838786, LOC103839015, LOC103839030, LOC103839051, LOC103839067, LOC103839096, LOC103839174, LOC103839366, LOC103839409, LOC103839501, LOC103839508, LOC103839511,
LOC103839774, LOC103840034, LOC103840080, LOC103840164, LOC103840209, LOC103840264, LOC103840391, LOC103840509, LOC103840514, LOC103840646, LOC103840670, LOC103840945, LOC103840966, LOC103841150, LOC103841163, LOC103841216, LOC103841232, LOC103841308, LOC103841366, LOC103841511, LOC103841528, LOC103841661, LOC103841699, LOC103841749, LOC103841764,
LOC103841779, LOC103841808, LOC103841911, LOC103841925, LOC103841927, LOC103841928, LOC103841960, LOC103841986, LOC103842020, LOC103842112, LOC103842129, LOC103842175, LOC103842177, LOC103842178, LOC103842199, LOC103842244, LOC103842254, LOC103842255, LOC103842277, LOC103842296, LOC103842306, LOC103842498, LOC103842499, LOC103842540, LOC103842541,
LOC103842559, LOC103842575, LOC103842581, LOC103842584, LOC103842619, LOC103842629, LOC103842632, LOC103842689, LOC103842696, LOC103842714, LOC103842715, LOC103842716, LOC103842730, LOC103842774, LOC103842842, LOC103842844, LOC103842846, LOC103842904, LOC103842997, LOC103843051, LOC103843177, LOC103843217, LOC103843266, LOC103843356, LOC103843372,
LOC103843464, LOC103843488, LOC103843497, LOC103843500, LOC103843515, LOC103843518, LOC103843519, LOC103843540, LOC103843591, LOC103843593, LOC103843674, LOC103843700, LOC103843707, LOC103843818, LOC103843831, LOC103843876, LOC103843955, LOC103844015, LOC103844019, LOC103844101, LOC103844160, LOC103844178, LOC103844258, LOC103844320, LOC103844523,
LOC103844693, LOC103844694, LOC103844699, LOC103844789, LOC103845003, LOC103845006, LOC103845047, LOC103845095, LOC103845235, LOC103845247, LOC103845248, LOC103845250, LOC103845623, LOC103845647, LOC103845700, LOC103845706, LOC103845708, LOC103845721, LOC103845815, LOC103845821, LOC103846285, LOC103846289, LOC103846334, LOC103846383, LOC103846389,
LOC103846419, LOC103846468, LOC103846476, LOC103846535, LOC103846626, LOC103846694, LOC103846721, LOC103846822, LOC103846859, LOC103846872, LOC103846875, LOC103847011, LOC103847038, LOC103847062, LOC103847119, LOC103847205, LOC103847250, LOC103847360, LOC103847417, LOC103847418, LOC103847432, LOC103847453, LOC103847462, LOC103847483, LOC103847524,
LOC103847541, LOC103847552, LOC103847555, LOC103847575, LOC103847690, LOC103847968, LOC103848014, LOC103848033, LOC103848486, LOC103848571, LOC103848826, LOC103848914, LOC103849086, LOC103849206, LOC103849243, LOC103849253, LOC103849290, LOC103849538, LOC103849612, LOC103849719, LOC103849767, LOC103849855, LOC103849859, LOC103850040, LOC103850290,
LOC103850318, LOC103850359, LOC103850485, LOC103850513, LOC103850584, LOC103850610, LOC103850612, LOC103850620, LOC103850771, LOC103850780, LOC103850804, LOC103850966, LOC103851018, LOC103851069, LOC103851082, LOC103851301, LOC103851332, LOC103851388, LOC103851458, LOC103851649, LOC103851720, LOC103851782, LOC103851798, LOC103851799, LOC103852010,
LOC103852053, LOC103852176, LOC103852392, LOC103852551, LOC103852670, LOC103852683, LOC103852968, LOC103853095, LOC103853276, LOC103853422, LOC103853469, LOC103853487, LOC103853496, LOC103853539, LOC103853631, LOC103853700, LOC103853829, LOC103853831, LOC103853859, LOC103853903, LOC103854133, LOC103854213, LOC103854259, LOC103854349, LOC103854459,
LOC103854554, LOC103854614, LOC103854928, LOC103854940, LOC103854982, LOC103855134, LOC103855135, LOC103855141, LOC103855153, LOC103855195, LOC103855258, LOC103855275, LOC103855296, LOC103855416, LOC103855455, LOC103855458, LOC103855637, LOC103855730, LOC103855763, LOC103855817, LOC103855911, LOC103855936, LOC103855991, LOC103856022, LOC103856305,
LOC103856312, LOC103856361, LOC103856429, LOC103856430, LOC103856431, LOC103856456, LOC103856473, LOC103856545, LOC103856554, LOC103856689, LOC103856727, LOC103856761, LOC103856869, LOC103856920, LOC103856990, LOC103856994, LOC103857128, LOC103857153, LOC103857182, LOC103857198, LOC103857241, LOC103857242, LOC103857243, LOC103857361, LOC103857372,
LOC103857402, LOC103857494, LOC103857555, LOC103857586, LOC103857597, LOC103857686, LOC103857714, LOC103857715, LOC103857967, LOC103857998, LOC103858108, LOC103858145, LOC103858231, LOC103858241, LOC103858246, LOC103858405, LOC103858413, LOC103858415, LOC103858462, LOC103858540, LOC103858821, LOC103858885, LOC103858887, LOC103858910, LOC103858912,
LOC103858984, LOC103858995, LOC103859038, LOC103859040, LOC103859044, LOC103859047, LOC103859100, LOC103859132, LOC103859287, LOC103859288, LOC103859290, LOC103859319, LOC103859409, LOC103859454, LOC103859603, LOC103859687, LOC103859688, LOC103859752, LOC103859808, LOC103859886, LOC103859887, LOC103860093, LOC103860311, LOC103860322, LOC103860359,
LOC103860493, LOC103860572, LOC103860749, LOC103860782, LOC103860803, LOC103860950, LOC103861006, LOC103861118, LOC103861136, LOC103861231, LOC103861305, LOC103861569, LOC103861859, LOC103861876, LOC103861927, LOC103862051, LOC103862094, LOC103862248, LOC103862368, LOC103862385, LOC103862498, LOC103862710, LOC103862848, LOC103862873, LOC103862874,
LOC103862969, LOC103863124, LOC103863261, LOC103863315, LOC103863384, LOC103863507, LOC103863604, LOC103863649, LOC103863853, LOC103863944, LOC103863997, LOC103864106, LOC103864169, LOC103864199, LOC103864247, LOC103864263, LOC103864265, LOC103864320, LOC103864356, LOC103864425, LOC103864537, LOC103864665, LOC103864688, LOC103864699, LOC103864954,
LOC103865019, LOC103865038, LOC103865139, LOC103865503, LOC103865588, LOC103865589, LOC103865677, LOC103865746, LOC103865774, LOC103865828, LOC103865833, LOC103865964, LOC103865991, LOC103866102, LOC103866103, LOC103866217, LOC103866369, LOC103866496, LOC103866501, LOC103866532, LOC103866559, LOC103866573, LOC103866607, LOC103866672, LOC103866694,
LOC103866760, LOC103866772, LOC103866792, LOC103866806, LOC103866935, LOC103866977, LOC103866981, LOC103866990, LOC103867010, LOC103867183, LOC103867190, LOC103867191, LOC103867272, LOC103867344, LOC103867664, LOC103867665, LOC103867715, LOC103867839, LOC103867947, LOC103867956, LOC103867974, LOC103868098, LOC103868237, LOC103868359, LOC103868500,
LOC103868608, LOC103868924, LOC103868951, LOC103869122, LOC103869203, LOC103869258, LOC103869265, LOC103869489, LOC103869566, LOC103869567, LOC103869578, LOC103869601, LOC103869718, LOC103869740, LOC103869796, LOC103869846, LOC103869882, LOC103869950, LOC103870008, LOC103870044, LOC103870104, LOC103870198, LOC103870222, LOC103870278, LOC103870308,
LOC103870468, LOC103870540, LOC103870544, LOC103870608, LOC103870609, LOC103870658, LOC103870666, LOC103870741, LOC103870780, LOC103870838, LOC103870842, LOC103870843, LOC103870888, LOC103870915, LOC103870973, LOC103870976, LOC103871190, LOC103871196, LOC103871282, LOC103871323, LOC103871371, LOC103871373, LOC103871385, LOC103871408, LOC103871529,
LOC103871564, LOC103871858, LOC103872032, LOC103872049, LOC103872090, LOC103872226, LOC103872273, LOC103872275, LOC103872304, LOC103872306, LOC103872315, LOC103872332, LOC103872371, LOC103872390, LOC103872425, LOC103872473, LOC103872567, LOC103872617, LOC103872715, LOC103872843, LOC103873006, LOC103873170, LOC103873188, LOC103873194, LOC103873407,
LOC103873504, LOC103873726, LOC103873731, LOC103873755, LOC103873833, LOC103873854, LOC103873865, LOC103873949, LOC103873977, LOC103873986, LOC103874059, LOC103874111, LOC103874225, LOC103874226, LOC103874327, LOC103874542, LOC103874618, LOC103874632, LOC103874907, LOC103874909, LOC103874938, LOC103875055, LOC103875164, LOC103875172, LOC103875237,
LOC103875238, LOC103875259, LOC103875260, LOC103875289, LOC103875290, LOC103875343, LOC103875359, LOC103875430, MIR5712, TRNAC-GCA, TRNAG-GCC, TRNAI-AAU, TRNAL-AAG, TRNAL-CAG, TRNAM-CAU, TRNAN-GUU, TRNAP-UGG, TRNAQ-CUG, TRNAR-CCU, TRNAS-CGA, TRNAS-UGA, TRNAV-AAC
